Protein homeostasis > ubiquitin-proteasome system > 26S proteasome > 20S core particle > alpha-type components > component alpha type-4
Marchantia polymorpha, MapMan bin assignment (PLAZA 5.0)

Identifier: 19.2.5.1.1.4
Parent bin: Protein homeostasis > ubiquitin-proteasome system > 26S proteasome > 20S core particle > alpha-type components

Genes assigned to this bin (1):
- Mapoly0053s0095
